One subsystem of EMBL GEMs Pantoea alhagi LTYR 11Z, a genome-scale metabolic model of Pantoea alhagi LTYR 11Z: 3 reactions and 2 genes.
The model file names no subsystems; reactions are grouped by the subsystem or pathway that their identifiers have in BiGG, VMH, KEGG or MetaCyc, so a group may be only a fragment of its pathway.

- D-Fructose 1-phosphate ⇌ Dihydroxyacetone phosphate + D-Glyceraldehyde in the cytosol. D Fructose 1 phosphate D glyceraldehyde 3 phosphate lyase (EC 4.1.2.13), encoded by WP_085068137.1.
- H+ [extracellular space] + L-Rhamnose [extracellular space] → H+ [cytosol] + L-Rhamnose [cytosol]. L-rhamnose transport via proton symport, encoded by WP_085071689.1.
- Nicotinamide adenine dinucleotide + D-Sorbitol → D-Fructose + H+ + Nicotinamide adenine dinucleotide - reduced in the cytosol. D sorbitol dehydrogenase  D fructose producing (EC 1.1.1.15), no gene assigned.

Genes: WP_085068137.1, WP_085071689.1

Subsystem: Fructose and mannose metabolism